Glycerophospholipid metabolism - Scyliorhinus canicula (smaller spotted catshark)
KEGG pathway scau00564
Organism: Scyliorhinus canicula (smaller spotted catshark) (Eukaryotes > Animals > other Vertebrates > Cartilaginous fishes)
Genes are placed on KEGG's reference pathway by orthology. The organism may not use every step.
Class: Metabolism > Lipid metabolism

[Phosphatidylcholine (PC) biosynthesis, choline => PC (module M00090, complete in this genome)]
(1) Choline => Choline phosphate. ATP + Choline <=> ADP + Choline phosphate (R01021, EC 2.7.1.32). Catalysed by choline/ethanolamine kinase: chka (119971903), chkb (119973471).
(2) Choline phosphate => CDP-choline. CTP + Choline phosphate <=> Diphosphate + CDP-choline (R01890, EC 2.7.7.15). Catalysed by choline-phosphate cytidylyltransferase: pcyt1ba (119969057), 119975801.
(3) CDP-choline => Phosphatidylcholine. CDP-choline + 1,2-Diacyl-sn-glycerol <=> CMP + Phosphatidylcholine (R01321, EC 2.7.8.2). Catalysed by choline/ethanolamine phosphotransferase: 119978213.

[Phosphatidylcholine (PC) biosynthesis, PE => PC (module M00091, complete in this genome)]
(1) Phosphatidylethanolamine => Phosphatidyl-N-methylethanolamine. S-Adenosyl-L-methionine + Phosphatidylethanolamine <=> S-Adenosyl-L-homocysteine + Phosphatidyl-N-methylethanolamine (R02056, EC 2.1.1.17). Catalysed by phosphatidylethanolamine/phosphatidyl-N-methylethanolamine N-methyltransferase: pemt (119978018).
(2) Phosphatidyl-N-methylethanolamine => Phosphatidyl-N-dimethylethanolamine. S-Adenosyl-L-methionine + Phosphatidyl-N-methylethanolamine <=> S-Adenosyl-L-homocysteine + Phosphatidyl-N-dimethylethanolamine (R03424, EC 2.1.1.71). Catalysed by phosphatidylethanolamine/phosphatidyl-N-methylethanolamine N-methyltransferase: pemt.
(3) Phosphatidyl-N-dimethylethanolamine => Phosphatidylcholine. S-Adenosyl-L-methionine + Phosphatidyl-N-dimethylethanolamine <=> S-Adenosyl-L-homocysteine + Phosphatidylcholine (R01320, EC 2.1.1.71). Catalysed by phosphatidylethanolamine/phosphatidyl-N-methylethanolamine N-methyltransferase: pemt.

[Phosphatidylethanolamine (PE) biosynthesis, ethanolamine => PE (module M00092, complete in this genome)]
(1) Ethanolamine => Ethanolamine phosphate. ATP + Ethanolamine <=> ADP + Ethanolamine phosphate (R01468, EC 2.7.1.82). Catalysed by choline/ethanolamine kinase: chka, chkb.
(2) Ethanolamine phosphate => CDP-ethanolamine. CTP + Ethanolamine phosphate <=> Diphosphate + CDP-ethanolamine (R02038, EC 2.7.7.14). Catalysed by ethanolamine-phosphate cytidylyltransferase: pcyt2 (119952846).
(3) CDP-ethanolamine => Phosphatidylethanolamine. CDP-ethanolamine + 1,2-Diacyl-sn-glycerol <=> CMP + Phosphatidylethanolamine (R02057, EC 2.7.8.1). Catalysed by ethanolaminephosphotransferase: selenoi (119967489); choline/ethanolamine phosphotransferase: 119978213.

[Further reactions]
- Phosphatidylserine => Phosphatidylethanolamine. Phosphatidylserine <=> Phosphatidylethanolamine + CO2 (R02055, EC 4.1.1.65). Catalysed by phosphatidylserine decarboxylase: pisd (119963970).
- Choline => Acetylcholine. Acetyl-CoA + Choline <=> CoA + Acetylcholine (R01023, EC 2.3.1.6). Catalysed by choline O-acetyltransferase: chata (119956075).
- Acetylcholine => Choline. Acetylcholine + H2O <=> Choline + Acetate (R01026, EC 3.1.1.7). Catalysed by acetylcholinesterase: ache (119958370).
- Choline phosphate => Choline. Choline phosphate + H2O <=> Choline + Orthophosphate (R06871, EC 3.1.3.75). Catalysed by phosphoethanolamine/phosphocholine phosphatase: 119954111.
- Phosphatidate => 1,2-Diacyl-sn-glycerol. Phosphatidate + H2O <=> 1,2-Diacyl-sn-glycerol + Orthophosphate (R02239, EC 3.1.3.4). Catalysed by phospholipid phosphatase: 119953258, 119957059, plpp1a (119962812), plpp3 (119964538); phosphatidate phosphatase LPIN: lpin1a (119967551), 119969615, lpin2 (119972460); diacylglycerol diphosphate phosphatase / phosphatidate phosphatase: plpp4 (119950726), 119957453.
- 1,2-Diacyl-sn-glycerol => Phosphatidate. ATP + 1,2-Diacyl-sn-glycerol <=> ADP + Phosphatidate (R02240, EC 2.7.1.107). Catalysed by diacylglycerol kinase (ATP): 119951890, dgke (119953530), dgki (119955132), 119958207, dgkg (119961672), dgkq (119963580), dgkb (119966180), dgkh (119969309), dgkza (119971626), dgkd (119975916).
- Phosphatidylcholine => 1-Acyl-sn-glycero-3-phosphocholine. Phosphatidylcholine + H2O <=> 1-Acyl-sn-glycero-3-phosphocholine + Fatty acid (R01315, EC 3.1.1.4). Catalysed by secretory phospholipase A2: pla2g12a (119951338), 119957827, 119957946, 119957997, 119958856; phospholipase B1, membrane-associated: 119962357, plb1 (119967048); cytosolic phospholipase A2: 119956118, 119964711; calcium-independent phospholipase A2: pla2g6 (119956340).
- 1-Acyl-sn-glycero-3-phosphocholine => Phosphatidylcholine. Acyl-CoA + 1-Acyl-sn-glycero-3-phosphocholine <=> CoA + Phosphatidylcholine (R01318, EC 2.3.1.23). Catalysed by lysophosphatidylcholine acyltransferase / lyso-PAF acetyltransferase: 119966027, lpcat2 (119971338); lysophospholipid acyltransferase 5: lpcat3 (119951010).
- Phosphatidylcholine => 1-Acyl-sn-glycero-3-phosphocholine. Phosphatidylcholine + Sterol <=> 1-Acyl-sn-glycero-3-phosphocholine + Steryl ester (R02114, EC 2.3.1.43). Catalysed by lecithin-cholesterol acyltransferase: lcat (119971409).
- 1-Acyl-sn-glycero-3-phosphocholine => sn-Glycero-3-phosphocholine. 1-Acyl-sn-glycero-3-phosphocholine + H2O <=> sn-Glycero-3-phosphocholine + Fatty acid (R02746, EC 3.1.1.5). Catalysed by lysophospholipase III: pla2g15 (119971406); phospholipase B1, membrane-associated: 119962357, plb1; lysophospholipid hydrolase: pnpla7b (119955962), 119957014.
- sn-Glycero-3-phosphocholine => sn-Glycerol 3-phosphate + Choline. sn-Glycero-3-phosphocholine + H2O <=> Choline + sn-Glycerol 3-phosphate (R01030, EC 3.1.4.2). Catalysed by glycerophosphocholine phosphodiesterase GPCPD1: gpcpd1 (119971054); glycerophosphocholine phosphodiesterase: gdpd5b (119977265).
- sn-Glycerol 3-phosphate <=> Glycerone phosphate. sn-Glycerol 3-phosphate + NAD+ <=> Glycerone phosphate + NADH + H+ (R00842, EC 1.1.1.8). Catalysed by glycerol-3-phosphate dehydrogenase (NAD+): 119958074, 119966364.
- Glycerone phosphate => Acylglycerone phosphate. Acyl-CoA + Glycerone phosphate <=> CoA + Acylglycerone phosphate (R01013, EC 2.3.1.42). Catalysed by glyceronephosphate O-acyltransferase: gnpat (119967717).
- 1-Acyl-sn-glycerol 3-phosphate => Phosphatidate. Phosphatidate + CoA <=> 1-Acyl-sn-glycerol 3-phosphate + Acyl-CoA (R02241, EC 2.3.1.51). Catalysed by lysophosphatidate acyltransferase: agpat2 (119955951); lysocardiolipin and lysophospholipid acyltransferase: lclat1 (119966948); lysophosphatidic acid acyltransferase / lysophosphatidylinositol acyltransferase: 119968708, agpat4 (119969606); lysophosphatidiate acyltransferase: agpat5 (119967637).
- sn-Glycerol 3-phosphate <=> Glycerone phosphate. sn-Glycerol 3-phosphate + FAD <=> Glycerone phosphate + FADH2 (R00848, EC 1.1.5.3). Catalysed by glycerol-3-phosphate dehydrogenase: gpd2 (119961951).
- sn-Glycerol 3-phosphate => 1-Acyl-sn-glycerol 3-phosphate. sn-Glycerol 3-phosphate + Acyl-CoA <=> 1-Acyl-sn-glycerol 3-phosphate + CoA (R00851, EC 2.3.1.15). Catalysed by glycerol-3-phosphate O-acyltransferase 1/2: 119957305, gpam (119979644).
- CDP-glycerol => sn-Glycerol 3-phosphate. CDP-glycerol + H2O <=> CMP + sn-Glycerol 3-phosphate (R00855, EC 3.6.1.16). Catalysed by manganese-dependent ADP-ribose/CDP-alcohol diphosphatase: adprm (119953311).
- Phosphatidylcholine => Phosphatidylserine. Phosphatidylcholine + L-Serine <=> Phosphatidylserine + Choline (R07377). Catalysed by phosphatidylserine synthase 1: ptdss1b (119972383).
- Phosphatidylserine => 2-Acyl-sn-glycero-3-phosphoserine. Phosphatidylserine + H2O <=> 2-Acyl-sn-glycero-3-phosphoserine + Fatty acid (R04034, EC 3.1.1.111). Catalysed by phosphatidylserine sn-1 acylhydrolase: pla1a (119968915).
- 2-Acyl-sn-glycero-3-phosphocholine => sn-Glycero-3-phosphocholine. 2-Acyl-sn-glycero-3-phosphocholine + H2O <=> sn-Glycero-3-phosphocholine + Fatty acid (R02747, EC 3.1.1.5). Catalysed by lysophospholipase II: lypla2 (119967633); phospholipase B1, membrane-associated: 119962357, plb1; lysophospholipid hydrolase: pnpla7b, 119957014.
- Phosphatidylethanolamine => Ethanolamine phosphate + 1,2-Diacyl-sn-glycerol. Phosphatidylethanolamine + H2O <=> 1,2-Diacyl-sn-glycerol + Ethanolamine phosphate (R02052, EC 3.1.4.62). Catalysed by sphingomyelin synthase / ceramide phosphoethanolamine synthase / phosphatidylethanolamine phospholipase C: sgms2a (119963493), sgms1b (119979275); ceramide phosphoethanolamine synthase / phosphatidylethanolamine phospholipase C: samd8a (119956055).
- Ethanolamine phosphate => Acetaldehyde. Ethanolamine phosphate + H2O <=> Acetaldehyde + Ammonia + Orthophosphate (R00748, EC 4.2.3.2). Catalysed by ethanolamine-phosphate phospho-lyase: 119963080.
- Ethanolamine phosphate => Ethanolamine. Ethanolamine phosphate + H2O <=> Ethanolamine + Orthophosphate (R06870, EC 3.1.3.75). Catalysed by phosphoethanolamine/phosphocholine phosphatase: 119954111.
- Phosphatidylethanolamine => 1-Acyl-sn-glycero-3-phosphoethanolamine. Phosphatidylethanolamine + H2O <=> 1-Acyl-sn-glycero-3-phosphoethanolamine + Fatty acid (R02053, EC 3.1.1.4). Catalysed by secretory phospholipase A2: pla2g12a, 119957827, 119957946, 119957997, 119958856; phospholipase B1, membrane-associated: 119962357, plb1; cytosolic phospholipase A2: 119956118, 119964711; calcium-independent phospholipase A2: pla2g6.
- 1-Acyl-sn-glycero-3-phosphoethanolamine => sn-Glycero-3-phosphoethanolamine. 1-Acyl-sn-glycero-3-phosphoethanolamine + H2O <=> Fatty acid + sn-Glycero-3-phosphoethanolamine (R03416, EC 3.1.1.5). Catalysed by phospholipase B1, membrane-associated: 119962357, plb1; lysophospholipid hydrolase: pnpla7b, 119957014.
- sn-Glycero-3-phosphoethanolamine => Ethanolamine + sn-Glycerol 3-phosphate. sn-Glycero-3-phosphoethanolamine + H2O <=> Ethanolamine + sn-Glycerol 3-phosphate (R01470, EC 3.1.4.2). Catalysed by glycerophosphocholine phosphodiesterase GPCPD1: gpcpd1; glycerophosphocholine phosphodiesterase: gdpd5b.
- 1-Acyl-sn-glycero-3-phosphoethanolamine => Phosphatidylethanolamine. Phosphatidylethanolamine + CoA <=> 1-Acyl-sn-glycero-3-phosphoethanolamine + Acyl-CoA (R04480, EC 2.3.1.23). Catalysed by lysophospholipid acyltransferase 5: lpcat3.
- 2-Acyl-sn-glycero-3-phosphoethanolamine => sn-Glycero-3-phosphoethanolamine. 2-Acyl-sn-glycero-3-phosphoethanolamine + H2O <=> Fatty acid + sn-Glycero-3-phosphoethanolamine (R03417, EC 3.1.1.5). Catalysed by lysophospholipase II: lypla2; phospholipase B1, membrane-associated: 119962357, plb1; lysophospholipid hydrolase: pnpla7b, 119957014.
- Phosphatidylethanolamine => Phosphatidylserine. Phosphatidylethanolamine + L-Serine <=> Phosphatidylserine + Ethanolamine (R07376, EC 2.7.8.29). Catalysed by phosphatidylserine synthase 2: ptdss2 (119971639).
- CDP-diacylglycerol => Phosphatidylglycerophosphate. CDP-diacylglycerol + sn-Glycerol 3-phosphate <=> CMP + Phosphatidylglycerophosphate (R01801, EC 2.7.8.5). Catalysed by CDP-diacylglycerol---glycerol-3-phosphate 3-phosphatidyltransferase: pgs1 (119953683).
- CDP-diacylglycerol + Phosphatidylglycerol => Cardiolipin. Phosphatidylglycerol + CDP-diacylglycerol <=> Cardiolipin + CMP (R02030, EC 2.7.8.41). Catalysed by cardiolipin synthase (CMP-forming): crls1 (119971111).
- Monolysocardiolipin => Cardiolipin. Acyl-CoA + Monolysocardiolipin <=> CoA + Cardiolipin (R09037, EC 2.3.1.-). Catalysed by monolysocardiolipin acyltransferase: tafazzin (119955636); lysocardiolipin and lysophospholipid acyltransferase: lclat1.
- CDP-diacylglycerol => 1-Phosphatidyl-D-myo-inositol. CDP-diacylglycerol + myo-Inositol <=> CMP + 1-Phosphatidyl-D-myo-inositol (R01802, EC 2.7.8.11). Catalysed by CDP-diacylglycerol--inositol 3-phosphatidyltransferase: cdipt (119967964).
- 1-Acylglycerophosphoinositol => 1-Phosphatidyl-D-myo-inositol. Acyl-CoA + 1-Acylglycerophosphoinositol <=> CoA + 1-Phosphatidyl-D-myo-inositol (R09034, EC 2.3.1.-). Catalysed by lysocardiolipin and lysophospholipid acyltransferase: lclat1; lysophosphatidic acid acyltransferase / lysophosphatidylinositol acyltransferase: 119968708, agpat4.
- 1-Acyl-sn-glycero-3-phosphoserine => Phosphatidylserine. Acyl-CoA + 1-Acyl-sn-glycero-3-phosphoserine <=> CoA + Phosphatidylserine (R09035, EC 2.3.1.-). Catalysed by lysophospholipid acyltransferase 5: lpcat3.
- 1-Acyl-sn-glycero-3-phosphoglycerol => Phosphatidylglycerol. Acyl-CoA + 1-Acyl-sn-glycero-3-phosphoglycerol <=> CoA + Phosphatidylglycerol (R09036, EC 2.3.1.-). Catalysed by lysophosphatidylcholine acyltransferase / lyso-PAF acetyltransferase: 119966027, lpcat2; lysocardiolipin and lysophospholipid acyltransferase: lclat1; lysophosphatidylglycerol acyltransferase 1: lpgat1 (119973235).

[Modules complete in this genome]
- Phosphatidylcholine (PC) biosynthesis, choline => PC (M00090)
- Phosphatidylcholine (PC) biosynthesis, PE => PC (M00091)
- Phosphatidylethanolamine (PE) biosynthesis, ethanolamine => PE (M00092)
